Gap junction - Chelonia mydas (green sea turtle)
KEGG pathway cmy04540
Organism: Chelonia mydas (green sea turtle) (Eukaryotes > Animals > Reptiles > Testudines)
Derived from the reference map by orthology, which does not show that the pathway is active here.
Class: Cellular Processes > Cellular community - eukaryotes

Interactions and regulation (reference wiring, genes placed by orthology)
LPAR1 is linked to 1-Acyl-sn-glycerol 3-phosphate (relation type not given).
LPAR1 activates GNAI3/GNAI2/GNAI1.
GNAI3/GNAI2/GNAI1 activates HRAS/KRAS/102943017 [KRAS].
HRAS/KRAS/102943017 [KRAS] activates RAF1.
RAF1 activates MAP2K1/MAP2K2.
MAP2K1/MAP2K2 activates MAPK3/MAPK1.
MAPK3/MAPK1 inhibits GJA1/GJD2/102935104 [GJD2] by phosphorylation.
GJA1/GJD2/102935104 [GJD2] binds GJA1/GJD2/102935104 [GJD2] and TJP1.
GJA1 binds GJA1.
EGF group (EGF, PDGFA, PDGFB, PDGFD, PDGFC) activates EGFR/PDGFRA/PDGFRB.
EGFR/PDGFRA/PDGFRB activates GRB2 and SRC.
GRB2 activates SOS2/SOS1.
SOS2/SOS1 activates HRAS/KRAS/102943017 [KRAS].
SRC activates MAP3K2.
SRC acts indirectly on GJA1/GJD2/102935104 [GJD2].
MAP3K2 activates MAP2K5.
MAP2K5 activates MAPK7.
MAPK7 inhibits GJA1/GJD2/102935104 [GJD2] by phosphorylation.
CSNK1D activates GJA1 by phosphorylation.
GJA1 binds TUBA1A group (TUBA1A, TUBA1C, TUBA8, 102932498 [TUBA], 102932721 [TUBA], 102932947 [TUBA], 102933217 [TUBA], 102934360 [TUBA], 102934833 [TUBA], 102937969 [TUBA], 102942344 [TUBA], 102946649 [TUBA], 102948258 [TUBA]) and TUBB3 group (TUBB3, TUBB4A, TUBB1, TUBB4B, TUBB6, TUBB, 102930047 [TUBB], 102944825 [TUBB]).
ADRB1 is linked to L-Noradrenaline (relation type not given).
ADRB1 activates GNAS.
GNAS activates ADCY1 group (ADCY1, ADCY2, ADCY3, ADCY4, ADCY5, ADCY6, ADCY7, ADCY8, ADCY9).
ADCY1 group is linked to PRKACB group (PRKACB, 102930962 [PKA], 102937534 [PKA], 102937758 [PKA], 119564816 [PKA]) via 3',5'-Cyclic AMP.
PRKACB group acts indirectly on GJA1/GJD2/102935104 [GJD2].
CDK1 inhibits GJA1/GJD2/102935104 [GJD2] by phosphorylation.
DRD1 is linked to Dopamine (relation type not given).
DRD1 activates GNAS.
DRD2 is linked to Dopamine (relation type not given).
DRD2 activates GNAI3/GNAI2/GNAI1.
GNAI3/GNAI2/GNAI1 inhibits ADCY1 group.
HTR2A/HTR2B/HTR2C is linked to Serotonin (relation type not given).
HTR2A/HTR2B/HTR2C activates GNAQ/GNA11.
GNAQ/GNA11 activates PLCB2 group (PLCB2, PLCB3, PLCB1, PLCB4).
PLCB2 group is linked to PRKCA/PRKCB/PRKCG via Diacylglycerol.
PLCB2 group is linked to ITPR1/ITPR2/ITPR3 via D-myo-Inositol 1,4,5-trisphosphate.
PRKCA/PRKCB/PRKCG acts indirectly on GJA1/GJD2/102935104 [GJD2].
ITPR1/ITPR2/ITPR3 is linked to PRKCA/PRKCB/PRKCG via Calcium cation.
GRM1/GRM5 is linked to L-Glutamate (relation type not given).
GRM1/GRM5 activates GNAQ/GNA11.
GUCY1A2 group (GUCY1A2, GUCY1A1, GUCY1B1, 102931425 [GUCY1B], 102948195 [GUCY1B]) is linked to PRKG1/114018938 [PRKG2] via 3',5'-Cyclic GMP.
GUCY1A2 group is linked to Nitric oxide (relation type not given).
PRKG1/114018938 [PRKG2] acts indirectly on GJA1/GJD2/102935104 [GJD2].

Genes
CDK1 (102938229): cyclin-dependent kinase 1 [K02087; EC 2.7.11.22, 2.7.11.23]
PRKCA (102941618): protein kinase C alpha type isoform X2 [K02677; EC 2.7.11.13]
HRAS (102946454): GTPase HRas [K02833]
SOS2 (102929489): son of sevenless homolog 2 isoform X1 [K03099]
SOS1 (102942399): son of sevenless homolog 1 isoform X1 [K03099]
ADRB1 (102930847): LOW QUALITY PROTEIN: beta-1 adrenergic receptor [K04141]
DRD1 (102937087): D(1A) dopamine receptor [K04144]
DRD2 (102945726): D(2) dopamine receptor [K04145]
HTR2A (102929763): 5-hydroxytryptamine receptor 2A [K04157]
HTR2B (102931448): 5-hydroxytryptamine receptor 2B [K04157]
HTR2C (102941475): 5-hydroxytryptamine receptor 2C isoform X1 [K04157]
LPAR1 (102935396): lysophosphatidic acid receptor 1 isoform X1 [K04289]
102930962: cAMP-dependent protein kinase catalytic subunit alpha isoform X3 [K04345; EC 2.7.11.11]
102937534: cAMP-dependent protein kinase catalytic subunit alpha-like [K04345; EC 2.7.11.11]
102937758: cAMP-dependent protein kinase catalytic subunit alpha isoform X1 [K04345; EC 2.7.11.11]
PRKACB (102943305): cAMP-dependent protein kinase catalytic subunit beta isoform X1 [K04345; EC 2.7.11.11]
119564816: cAMP-dependent protein kinase catalytic subunit alpha-like isoform X2 [K04345; EC 2.7.11.11]
EGF (102933086): pro-epidermal growth factor isoform X1 [K04357]
PDGFA (102936738): platelet-derived growth factor subunit A isoform X1 [K04359]
EGFR (102933326): epidermal growth factor receptor isoform X2 [K04361; EC 2.7.10.1]
PDGFRA (102935642): platelet-derived growth factor receptor alpha [K04363; EC 2.7.10.1]
GRB2 (102945306): growth factor receptor-bound protein 2 isoform X1 [K04364]
RAF1 (102929883): RAF proto-oncogene serine/threonine-protein kinase isoform X1 [K04366; EC 2.7.11.1]
MAP2K1 (102945547): dual specificity mitogen-activated protein kinase kinase 1 isoform X1 [K04368; EC 2.7.12.2]
MAP2K2 (102931357): dual specificity mitogen-activated protein kinase kinase 2 [K04369; EC 2.7.12.2]
MAPK3 (102932555): mitogen-activated protein kinase 3 isoform X1 [K04371; EC 2.7.11.24]
MAPK1 (102942218): mitogen-activated protein kinase 1 isoform X1 [K04371; EC 2.7.11.24]
MAP3K2 (102941356): mitogen-activated protein kinase kinase kinase 2 isoform X2 [K04420; EC 2.7.11.25]
MAP2K5 (102946856): dual specificity mitogen-activated protein kinase kinase 5 isoform X1 [K04463; EC 2.7.12.2]
MAPK7 (102938366): mitogen-activated protein kinase 7 isoform X1 [K04464; EC 2.7.11.24]
GRM1 (102932638): metabotropic glutamate receptor 1 isoform X1 [K04603]
GRM5 (102935827): metabotropic glutamate receptor 5 isoform X1 [K04604]
GNAI3 (102932239): guanine nucleotide-binding protein G(i) subunit alpha-3 [K04630]
GNAI2 (102934526): guanine nucleotide-binding protein G(i) subunit alpha-2 isoform X2 [K04630]
GNAI1 (102948273): guanine nucleotide-binding protein G(i) subunit alpha-1 [K04630]
GNAS (102934181): guanine nucleotide-binding protein G(s) subunit alpha isoform X1 [K04632]
GNAQ (102941281): guanine nucleotide-binding protein G(q) subunit alpha isoform X1 [K04634]
GNA11 (102945827): guanine nucleotide-binding protein subunit alpha-11 [K04635]
ITPR1 (102941719): inositol 1,4,5-trisphosphate receptor type 1 isoform X2 [K04958]
ITPR2 (102942754): inositol 1,4,5-trisphosphate receptor type 2 isoform X1 [K04959]
ITPR3 (102939145): inositol 1,4,5-trisphosphate receptor type 3 isoform X2 [K04960]
PDGFRB (102944650): platelet-derived growth factor receptor beta [K05089; EC 2.7.10.1]
PDGFD (102930493): platelet-derived growth factor D isoform X1 [K05450]
PDGFC (102939099): platelet-derived growth factor C [K05450]
TJP1 (102946392): tight junction protein ZO-1 isoform X4 [K05701]
SRC (102939716): proto-oncogene tyrosine-protein kinase Src isoform X1 [K05704; EC 2.7.10.2]
PLCB2 (102931046): 1-phosphatidylinositol 4,5-bisphosphate phosphodiesterase beta-2 isoform X2 [K05858; EC 3.1.4.11]
PLCB3 (102932254): 1-phosphatidylinositol 4,5-bisphosphate phosphodiesterase beta-3 isoform X1 [K05858; EC 3.1.4.11]
PLCB1 (102942020): 1-phosphatidylinositol 4,5-bisphosphate phosphodiesterase beta-1 isoform X1 [K05858; EC 3.1.4.11]
PLCB4 (102942246): 1-phosphatidylinositol 4,5-bisphosphate phosphodiesterase beta-4 isoform X8 [K05858; EC 3.1.4.11]
GJA1 (102944472): gap junction alpha-1 protein [K07372]
102935104: gap junction delta-2 protein [K07373]
GJD2 (102939467): gap junction delta-2 protein [K07373]
102932498: tubulin alpha-3 chain isoform X1 [K07374]
102932721: tubulin alpha-3 chain-like isoform X1 [K07374]
102932947: tubulin alpha-3 chain isoform X1 [K07374]
102933217: tubulin alpha-4A chain [K07374]
102934360: tubulin alpha-1D chain [K07374]
102934833: tubulin alpha-8 chain isoform X1 [K07374]
102937969: tubulin alpha-1B chain isoform X1 [K07374]
TUBA1A (102938196): tubulin alpha-1A chain [K07374]
TUBA1C (102938418): tubulin alpha-1C chain [K07374]
102942344: tubulin alpha-8 chain [K07374]
TUBA8 (102942563): tubulin alpha-8 chain isoform X1 [K07374]
102946649: tubulin alpha-3 chain-like isoform X1 [K07374]
102948258: tubulin alpha-3 chain isoform X1 [K07374]
102930047: tubulin beta-2 chain [K07375]
TUBB3 (102930315): tubulin beta-3 chain [K07375]
TUBB4A (102932803): tubulin beta-4A chain [K07375]
TUBB1 (102936429): tubulin beta-1 chain [K07375]
TUBB4B (102943728): tubulin beta-4B chain [K07375]
TUBB6 (102944305): tubulin beta-6 chain isoform X1 [K07375]
102944825: tubulin beta-1 chain [K07375]
TUBB (102947940): tubulin beta chain [K07375]
PRKG1 (102942713): cGMP-dependent protein kinase 1 isoform X1 [K07376; EC 2.7.11.12]
KRAS (102941364): GTPase KRas isoform X1 [K07827]
102943017: GTPase KRas [K07827]
ADCY1 (102939135): adenylate cyclase type 1 [K08041; EC 4.6.1.1]
ADCY2 (102930552): adenylate cyclase type 2 isoform X1 [K08042; EC 4.6.1.1]
ADCY3 (102941584): adenylate cyclase type 3 isoform X1 [K08043; EC 4.6.1.1]
ADCY4 (102946725): adenylate cyclase type 4 [K08044; EC 4.6.1.1]
ADCY5 (102937309): adenylate cyclase type 5 [K08045; EC 4.6.1.1]
ADCY6 (102942183): LOW QUALITY PROTEIN: adenylate cyclase type 6 [K08046; EC 4.6.1.1]
ADCY7 (102946407): adenylate cyclase type 7 isoform X1 [K08047; EC 4.6.1.1]
ADCY8 (102930804): adenylate cyclase type 8 isoform X1 [K08048; EC 4.6.1.1]
ADCY9 (102945804): adenylate cyclase type 9 isoform X1 [K08049; EC 4.6.1.1]
CSNK1D (102939300): casein kinase I isoform X3 [K08959; EC 2.7.11.1]
GUCY1A2 (102934622): guanylate cyclase soluble subunit alpha-2 [K12318; EC 4.6.1.2]
GUCY1A1 (102938442): guanylate cyclase soluble subunit alpha-1 isoform X1 [K12318; EC 4.6.1.2]
102931425: guanylate cyclase soluble subunit beta-2 [K12319; EC 4.6.1.2]
GUCY1B1 (102938663): guanylate cyclase soluble subunit beta-1 isoform X1 [K12319; EC 4.6.1.2]
102948195: guanylate cyclase soluble subunit beta-2 [K12319; EC 4.6.1.2]
PDGFB (102929576): platelet-derived growth factor subunit B [K17386]
114018938: cGMP-dependent protein kinase 1 isoform X1 [K19477; EC 2.7.11.12]
PRKCB (102942074): protein kinase C beta type isoform X1 [K19662; EC 2.7.11.13]
PRKCG (102932331): LOW QUALITY PROTEIN: protein kinase C gamma type [K19663; EC 2.7.11.13]
